One subsystem of EMBL GEMs Pseudomonas benzenivorans DSM 8628, a genome-scale metabolic model of Pseudomonas benzenivorans DSM 8628: 3 reactions and 2 genes.
The model file names no subsystems; reactions are grouped by the subsystem or pathway that their identifiers have in BiGG, VMH, KEGG or MetaCyc, so a group may be only a fragment of its pathway.

- 2 Fe3+ [extracellular space] + Ubiquinol [cytosol] => 2 Fe2+ [extracellular space] + 2 H+ [extracellular space] + Ubiquinone [cytosol]. Quinon:iron(III) oxidoreductase, no gene assigned.
- 3 H+ [cytosol] + NADH [cytosol] + Ubiquinone [cytosol] => NAD+ [cytosol] + 2 H+ [extracellular space] + Ubiquinol [cytosol]. NADH dehydrogenase, encoded by WP_090444437.1.
- FADH2 + Ubiquinone => FAD + Ubiquinol in the cytosol. Succinate dehydrogenase cytochrome b, encoded by WP_090439158.1.

Genes: WP_090444437.1, WP_090439158.1

Subsystem: Energy Metabolism